Protoporphyrin-IX biosynthesis in Zavarzinia aquatilis

Class: Porphyrin-containing compound metabolism. Proteins placed by automatic annotation (unreviewed entries).

Sub-pathway: 5-aminolevulinate from glycine
Step 1 of 1: 5-aminolevulinate synthase (EC 2.3.1.37). Genes: hemA (DKG74_03030, A0A317EGE9)
  succinyl-CoA + glycine + H(+) = 5-aminolevulinate + CO2 + CoA [RHEA:12921]

Sub-pathway: coproporphyrinogen-III from 5-aminolevulinate
Step 1 of 4: porphobilinogen synthase (EC 4.2.1.24). Genes: DKG74_01780 (A0A317EKD9)
  2 5-aminolevulinate = porphobilinogen + 2 H2O + H(+) [RHEA:24064]
Step 2 of 4: hydroxymethylbilane synthase (EC 2.5.1.61). Genes: hemC (DKG74_07895, A0A317EEL2)
  4 porphobilinogen + H2O = hydroxymethylbilane + 4 NH4(+) [RHEA:13185]
Step 3 of 4: uroporphyrinogen-III synthase (EC 4.2.1.75). Genes: DKG74_07890 (A0A317EH22)
  hydroxymethylbilane = uroporphyrinogen III + H2O [RHEA:18965]
Step 4 of 4: uroporphyrinogen decarboxylase (EC 4.1.1.37). Genes: hemE (DKG74_11410, A0A317E860)
  uroporphyrinogen III + 4 H(+) = coproporphyrinogen III + 4 CO2 [RHEA:19865]

Sub-pathway: protoporphyrinogen-IX from coproporphyrinogen-III (AdoMet route)
Step 1 of 1: coproporphyrinogen dehydrogenase (EC 1.3.98.3). Genes: hemN (DKG74_06820, A0A317ECQ8)
  coproporphyrinogen III + 2 S-adenosyl-L-methionine = protoporphyrinogen IX + 2 5'-deoxyadenosine + 2 L-methionine + 2 CO2 [RHEA:15425]

Sub-pathway: protoporphyrinogen-IX from coproporphyrinogen-III (O2 route)
Step 1 of 1: coproporphyrinogen oxidase (EC 1.3.3.3). Genes: hemF (DKG74_01170, A0A317EF05)
  coproporphyrinogen III + O2 + 2 H(+) = protoporphyrinogen IX + 2 CO2 + 2 H2O [RHEA:18257]

Sub-pathway: protoporphyrin-IX from protoporphyrinogen-IX
Step 1 of 1. Genes: hemJ (DKG74_11400, A0A317E782)
  protoporphyrinogen IX + 3 A = protoporphyrin IX + 3 AH2 [RHEA:62000]
